UMP biosynthesis via de novo pathway in Labedella endophytica

Class: Pyrimidine metabolism. Proteins placed by automatic annotation (unreviewed entries).

Sub-pathway: (S)-dihydroorotate from bicarbonate
Step 1 of 3: carbamoyl-phosphate synthase (glutamine-hydrolyzing) (EC 6.3.5.5); glutaminase (EC 3.5.1.2). Genes: carA (ELQ94_03895, A0A3S0XZN5)
  hydrogencarbonate + L-glutamine + 2 ATP + H2O = carbamoyl phosphate + L-glutamate + 2 ADP + phosphate + 2 H(+) [RHEA:18633]
  L-glutamine + H2O = L-glutamate + NH4(+) [RHEA:15889]
Step 1 of 3: carbamoyl-phosphate synthase (glutamine-hydrolyzing) (EC 6.3.5.5); carbamoyl-phosphate synthase (ammonia) (EC 6.3.4.16). Genes: carB (ELQ94_03890, A0A433JR18)
  hydrogencarbonate + L-glutamine + 2 ATP + H2O = carbamoyl phosphate + L-glutamate + 2 ADP + phosphate + 2 H(+) [RHEA:18633]
  hydrogencarbonate + NH4(+) + 2 ATP = carbamoyl phosphate + 2 ADP + phosphate + 2 H(+) [RHEA:18029]
Step 2 of 3: aspartate carbamoyltransferase (EC 2.1.3.2). Genes: pyrB (ELQ94_03910, A0A433JV08)
  carbamoyl phosphate + L-aspartate = N-carbamoyl-L-aspartate + phosphate + H(+) [RHEA:20013]
Step 3 of 3: dihydroorotase (EC 3.5.2.3). Genes: pyrC (ELQ94_03905, A0A3S0VFX2)
  (S)-dihydroorotate + H2O = N-carbamoyl-L-aspartate + H(+) [RHEA:24296]

Sub-pathway: orotate from (S)-dihydroorotate (quinone route)
Step 1 of 1: dihydroorotate dehydrogenase (quinone) (EC 1.3.5.2). Genes: pyrD (ELQ94_16330, A0A3S0XWN0)
  (S)-dihydroorotate + a quinone = orotate + a quinol [RHEA:30187]

Sub-pathway: UMP from orotate
Step 1 of 2: orotate phosphoribosyltransferase (EC 2.4.2.10). Genes: pyrE (ELQ94_08950, A0A3S0VBI9)
  orotidine 5'-phosphate + diphosphate = orotate + 5-phospho-alpha-D-ribose 1-diphosphate [RHEA:10380]
Step 2 of 2: orotidine-5'-phosphate decarboxylase (EC 4.1.1.23). Genes: pyrF (ELQ94_03885, A0A433JUQ4)
  orotidine 5'-phosphate + H(+) = UMP + CO2 [RHEA:11596]
